Organism: Miscanthus sinensis
Source: MapMan bin assignment (PLAZA 5.0)

Neutral (4):
Misin05G205100 Misin05G205200 Misin06G194500 Misin06G194600

Alkaline (4):
Misin01G117000, Misin01G117200, Misin02G104300, Misin02G104800

Alkaline (2):
Misin05G025000, Misin06G017500

MapMan bin: Lipid metabolism > lipid degradation > sphingolipid degradation > ceramidase activities
Identifier: 5.7.5.2
Parent bin: Lipid metabolism > lipid degradation > sphingolipid degradation
Child terms with annotated genes: Lipid metabolism > lipid degradation > sphingolipid degradation > ceramidase activities > neutral ceramidase (NCER) (4); Lipid metabolism > lipid degradation > sphingolipid degradation > ceramidase activities > alkaline ceramidase (ACER) (4); Lipid metabolism > lipid degradation > sphingolipid degradation > ceramidase activities > alkaline ceramidase (TOD1) (2)
